Organism: Stackebrandtia endophytica. Proteins placed by automatic annotation (unreviewed entries).

Sub-pathway: dUMP from dCTP
Step 1 of 1: dCTP deaminase (dUMP-forming) (EC 3.5.4.30). Genes: dcd (FB566_3452, A0A543AZF1)
  dCTP + 2 H2O = dUMP + NH4(+) + diphosphate [RHEA:19205]

Sub-pathway: dUMP from dCTP (dUTP route)
Step 2 of 2: dUTP diphosphatase (EC 3.6.1.23). Genes: dut (FB566_4811, A0A543B363)
  dUTP + H2O = dUMP + diphosphate + H(+) [RHEA:10248]

Pathway: dUMP biosynthesis (pyrimidine metabolism) in Stackebrandtia endophytica.
